Integrated stress response (ISR) signaling pathway - Methanothrix thermoacetophila
KEGG pathway mtp04156
Organism: Methanothrix thermoacetophila (Prokaryotes > Archaea > Methanobacteriota > Methanothrix)
Genes are placed on KEGG's reference pathway by orthology. The organism may not use every step.
Class: Cellular Processes > Cell growth and death

Genes:
- Mthe_0416: translation initiation factor 2 subunit alpha (aeIF-2a) [K03237]
- Mthe_0180: translation initiation factor 2 subunit beta (aeIF-2b) [K03238]
- Mthe_1319: translation initiation factor 2 subunit gamma (aeIF-2g) [K03242]
- Mthe_R0016: tRNA-Met [K14230]
- Mthe_R0026: tRNA-Met [K14230]
- Mthe_R0043: tRNA-OTHER [K14230]
- Mthe_0731: chaperone protein DnaK [K04043]
- Mthe_0733: thermosome subunit [K04077; EC 5.6.1.7]
- Mthe_0769: thermosome subunit [K04077; EC 5.6.1.7]
- Mthe_0916: thermosome subunit [K04077; EC 5.6.1.7]
